MapMan bin: RNA biosynthesis > RNA polymerase II-dependent transcription > transcription co-activation > SAGA complex > SPT recruitment module
Species: Hordeum vulgare
Database: MapMan bin assignment (PLAZA 5.0)
Identifier: 15.3.4.3.3
Parent bin: RNA biosynthesis > RNA polymerase II-dependent transcription > transcription co-activation > SAGA complex
Child terms with annotated genes: RNA biosynthesis > RNA polymerase II-dependent transcription > transcription co-activation > SAGA complex > SPT recruitment module > assembly platform component TRA1 (1); RNA biosynthesis > RNA polymerase II-dependent transcription > transcription co-activation > SAGA complex > SPT recruitment module > component ADA1 (4); RNA biosynthesis > RNA polymerase II-dependent transcription > transcription co-activation > SAGA complex > SPT recruitment module > component SPT20/ADA5 (2); RNA biosynthesis > RNA polymerase II-dependent transcription > transcription co-activation > SAGA complex > SPT recruitment module > component HAF/TAF1 (2); RNA biosynthesis > RNA polymerase II-dependent transcription > transcription co-activation > SAGA complex > SPT recruitment module > component SPT3/TAF13 (1)

RNA biosynthesis > RNA polymerase II-dependent transcription > transcription co-activation > SAGA complex > SPT recruitment module > assembly platform component TRA1 (1):
Horvu_MOREX_2H01G167200

RNA biosynthesis > RNA polymerase II-dependent transcription > transcription co-activation > SAGA complex > SPT recruitment module > component ADA1 (4):
Horvu_MOREX_5H01G119000 Horvu_MOREX_2H01G691400 Horvu_MOREX_4H01G084000 Horvu_MOREX_2H01G393100

RNA biosynthesis > RNA polymerase II-dependent transcription > transcription co-activation > SAGA complex > SPT recruitment module > component SPT20/ADA5 (2):
- Horvu_MOREX_1H01G213800
- Horvu_MOREX_3H01G018800

RNA biosynthesis > RNA polymerase II-dependent transcription > transcription co-activation > SAGA complex > SPT recruitment module > component HAF/TAF1 (2):
Horvu_MOREX_7H01G691700 Horvu_MOREX_7H01G691900

RNA biosynthesis > RNA polymerase II-dependent transcription > transcription co-activation > SAGA complex > SPT recruitment module > component SPT3/TAF13 (1):
- Horvu_MOREX_1H01G157600
